Organism: Brassica rapa FPsc
Source: Brapa_fpscCyc enzyme list, placed on PMN pathways by enzyme name (computationally predicted pathway/genome database)

Reaction steps:
1. an acyl-CoA + sn-glycerol 3-phosphate => a 2-lysophosphatidate + coenzyme A (EC 2.3.1.15)
   enzyme: acyl-CoA:sn-glycerol-3-phosphate 1-O-acyltransferase, encoded by Brara.J00035, Brara.D02328, Brara.I00118, Brara.I05638, Brara.H00582, Brara.E01731, Brara.E00709, Brara.C02835, Brara.K01852, Brara.A03408, Brara.E02936, Brara.A00307, Brara.E02888, Brara.J00449, Brara.J00102, Brara.J01416, Brara.J02607, Brara.I02607, Brara.I00253
2. an acyl-CoA + a 2-lysophosphatidate => a phosphatidate + coenzyme A (EC 2.3.1.51)
   enzyme: acyl-CoA:1-acyl-sn-glycerol-3-phosphate 2-O-acyltransferase, encoded by Brara.I03982, Brara.K00743, Brara.H00226, Brara.E01638, Brara.B02148, Brara.G01748, Brara.G02247, Brara.K00540, Brara.E02309, Brara.A02903, Brara.A01420, Brara.D00276
3. H2O + a phosphatidate => phosphate + a 1,2-diacyl-sn-glycerol (EC 3.1.3.4)
   enzyme: phosphatidate phosphatase, encoded by Brara.I01758, Brara.I02009, Brara.F03501, Brara.I03430, Brara.C04338, Brara.E02370, Brara.E03574, Brara.F00906, Brara.F03836, Brara.G01261, Brara.C04339, Brara.E03082, Brara.B03995, Brara.G01800, Brara.A02945, Brara.B00077, Brara.A03524, Brara.C03000, Brara.A01264, Brara.I00906, Brara.I04948, Brara.J02841
   follows step 4
4. CTP + a 1,2-diacyl-sn-glycerol => CDP + a phosphatidate + H+ (EC 2.7.1.174)
   no enzyme is linked to this step in the database
5. 2 1,2-diacyl-sn-glycerol <=> a triacyl-sn-glycerol + a 2-acylglycerol (EC 2.3.1)
   no enzyme is linked to this step in the database
   follows step 3
6. a phosphatidylcholine + a 1,2-diacyl-sn-glycerol => a triacyl-sn-glycerol + a 2-lysophosphatidylcholine (EC 2.3.1.158)
   enzyme: Phospholipid:diacylglycerol acyltransferase, encoded by Brara.K00401, Brara.J00227, Brara.I05515
   follows step 3
7. a 1,2-diacyl-sn-glycerol + an acyl-CoA => a triacyl-sn-glycerol + coenzyme A (EC 2.3.1.20)
   enzyme: acyl-CoA:diacylglycerol acyltransferase, encoded by Brara.D01224, Brara.F01617, Brara.C01989, Brara.F02073, Brara.I01716, Brara.H00366, Brara.G00164, Brara.C00526, Brara.E00648, Brara.C00525, Brara.C01394, Brara.B01454, Brara.C00527, Brara.E01372, Brara.B01998, Brara.B02001, Brara.B00458, Brara.C04367, Brara.C00528, Brara.C01787, Brara.A02083, Brara.C01990, Brara.A02190, Brara.K00277, Brara.K00401, Brara.J00840, Brara.A02189, Brara.D02622, Brara.I01120
   follows step 3

Genes (84): Brara.J00035, Brara.D02328, Brara.I00118, Brara.I05638, Brara.H00582, Brara.E01731, Brara.E00709, Brara.C02835, Brara.K01852, Brara.A03408, Brara.E02936, Brara.A00307, Brara.E02888, Brara.J00449, Brara.J00102, Brara.J01416, Brara.J02607, Brara.I02607, Brara.I00253, Brara.I03982, Brara.K00743, Brara.H00226, Brara.E01638, Brara.B02148, Brara.G01748, Brara.G02247, Brara.K00540, Brara.E02309, Brara.A02903, Brara.A01420, Brara.D00276, Brara.I01758, Brara.I02009, Brara.F03501, Brara.I03430, Brara.C04338, Brara.E02370, Brara.E03574, Brara.F00906, Brara.F03836, Brara.G01261, Brara.C04339, Brara.E03082, Brara.B03995, Brara.G01800, Brara.A02945, Brara.B00077, Brara.A03524, Brara.C03000, Brara.A01264, Brara.I00906, Brara.I04948, Brara.J02841, Brara.K00401, Brara.J00227, Brara.I05515, Brara.D01224, Brara.F01617, Brara.C01989, Brara.F02073, Brara.I01716, Brara.H00366, Brara.G00164, Brara.C00526, Brara.E00648, Brara.C00525, Brara.C01394, Brara.B01454, Brara.C00527, Brara.E01372, Brara.B01998, Brara.B02001, Brara.B00458, Brara.C04367, Brara.C00528, Brara.C01787, Brara.A02083, Brara.C01990, Brara.A02190, Brara.K00277, Brara.J00840, Brara.A02189, Brara.D02622, Brara.I01120

Pathway name: diacylglycerol and triacylglycerol biosynthesis

Identifier: TRIGLSYN-PWY
Synonyms: triglyceride biosynthesis; Kennedy pathway; TAG biosynthesis
Pathway class: Fatty Acid and Lipid Biosynthesis
Linked pathways: a triacyl-sn-glycerol -> triacylglycerol degradation
Evidence in the reference record: experimental
References: PMID 22910056, 16135509, 2542283, 19150427

Summary (from the reference record of this pathway):
Triacylglycerol (TAG) is the major lipid reserve in plants and animals. The assembly of TAG occurs in the endoplasmic reticulum (ER). Four consecutive reactions are catalyzed by ER membrane bound enzymes. The two intermediates, phosphatidate and 1,2-diacylglycerol, are also substrates for the synthesis of membrane lipids glycosylglycerides and phosphoglycerides. Thus, the last step in the pathway, catalyzed by diacylglycerol acyltransferase, is the only dedicated step in triacylglycerol synthesis. The traditional Kennedy pathway does not include the reaction (EC 2.3.1.158, phospholipid:diacylglycerol acyltransferase, PDAT) where phospholipid is utilized as the acyl donor in TAG formation. The role of the PDAT route in TAG biosynthesis was clearly shown in yeast[PMID 10829075]. PDAT activity in plants was demonstrated in a few oil seed plants including caster bean[PMID 10829075]. The caster bean seeds have a high content of ricinoleat in the seed oil. Ricinoleat and other unusual fatty acids are modified from acyl groups linked to phospholipids, and transferred to TAG afterwards. PDAT was proposed playing an important role in the last step. However, the contribution of PDAT to TAG biosynthesis in other plants is not clear. Overexpressing or knockout of the Arabidopsis PDAT had no effect on TAG biosynthesis[PMID 15247387, 15907694]. The constitution of different species of saturated and unsaturated fatty acids at the sn-1, sn-2, and sn-3 positions of the glycerol backbone varies among different plants, and is determined by substrate specificities of the three acyltransferases involved in this pathway. The composition of distinct fatty acids in TAG determines the quality and property of lipids of different plants, and also contributes to cold temperature sensitivity of different plants.
